DNA damage response > nonhomologous end-joining (NHEJ) repair > protein ADP-ribosyltransferase (PARP3)
Asparagus officinalis, MapMan bin assignment (PLAZA 5.0)

Identifier: 14.4.4
Parent bin: DNA damage response > nonhomologous end-joining (NHEJ) repair

Genes assigned to this bin (1):
- evm.TU.AsparagusV1_09.34.V1.1
